Organism: Legionella adelaidensis. Proteins placed by automatic annotation (unreviewed entries).

Member: apolipoprotein N-acyltransferase (EC 2.3.1.269). Genes: cutE (Lade_0518, A0A0W0R455)
  N-terminal S-1,2-diacyl-sn-glyceryl-L-cysteinyl-[lipoprotein] + a glycerophospholipid = N-acyl-S-1,2-diacyl-sn-glyceryl-L-cysteinyl-[lipoprotein] + a 2-acyl-sn-glycero-3-phospholipid + H(+) [RHEA:48228]

Pathway: lipoprotein biosynthesis (N-acyl transfer) (protein modification) in Legionella adelaidensis.
